EMBL GEMs Couchioplanes caeruleus subsp caeruleus DSM 43634: Inorganic Ion Transport and Metabolism
Organism: Couchioplanes caeruleus subsp caeruleus DSM 43634
34 reactions and 25 genes.
The model file names no subsystems; reactions are grouped by the subsystem or pathway that their identifiers have in BiGG, VMH, KEGG or MetaCyc, so a group may be only a fragment of its pathway.

reaction | equation | compartment | EC | gene rule | PMID
Cobalt (Co+2) ABC transporter (periplasm) | ATP [cytosol] + Co2+ [cytosol] + H2O [cytosol] => ADP [cytosol] + H+ [cytosol] + Phosphate [cytosol] + Co2+ [periplasm] | several | - | WP_071808972.1 | -
Cobalt (Co+2) transport out via proton antiport (periplasm) | Co2+ [cytosol] + H+ [periplasm] => H+ [cytosol] + Co2+ [periplasm] | several | - | WP_071802812.1 or WP_071803569.1 | -
Cuprous Oxidase (Cu+1) | 4 Cu+ + 4 H+ + O2 => 4 Cu2+ + 2 H2O | periplasm | 1.16.3 | WP_084556017.1 | -
Copper (Cu+2) ABC transporter (periplasm) | ATP [cytosol] + Cu2+ [cytosol] + H2O [cytosol] => ADP [cytosol] + H+ [cytosol] + Phosphate [cytosol] + Cu2+ [periplasm] | several | 3.6.3.4 | WP_071808972.1 | -
Enterochelin Esterase | Enterochelin + 3 H2O => 3 2,3-dihydroxybenzoylserine + 3 H+ | cytosol | 3.1.1 | WP_071806270.1 | -
Glycosyl transferase | Enterochelin + UDPglucose => H+ + UDP + Enterobactin monoglycosylated | cytosol | - | WP_071803248.1 | -
Glycosyl transferase | UDPglucose + Enterobactin monoglycosylated => H+ + UDP + Salmochelin-S4 | cytosol | - | WP_071803248.1 | -
FMNH2-dependent monooxygenase | Reduced FMN + Isethionic acid + O2 => FMN + Glycolaldehyde + H+ + H2O + Sulfite | cytosol | 1.14.14.5 | WP_071804458.1 | -
FMNH2-dependent monooxygenase (methanesulfonate) | Reduced FMN + Methanesulfonate + O2 => Formaldehyde + FMN + H+ + H2O + Sulfite | cytosol | 1.14.14.5 | WP_071804458.1 | -
FMNH2-dependent monooxygenase (ethanesulfonate) | Ethanesulfonate + Reduced FMN + O2 => Acetaldehyde + FMN + H+ + H2O + Sulfite | cytosol | - | WP_071804458.1 | -
FMNH2-dependent monooxygenase (butanesulfonate) | Butanesulfonate + Reduced FMN + O2 => Butanal + FMN + H+ + H2O + Sulfite | cytosol | 1.14.14.5 | WP_071804458.1 | -
FMNH2-dependent monooxygenase (sulfoacetate) | Reduced FMN + O2 + Sulfoacetate => FMN + Glyoxylate + H+ + H2O + Sulfite | cytosol | - | WP_071804458.1 | -
Enterochelin transport (secretion periplasm) | Enterochelin [periplasm] + H+ [periplasm] => H+ [cytosol] + Enterochelin [extracellular space] | several | - | - | -
Ferroxidase | 4 Fe2+ + 4 H+ + O2 => 4 Fe3+ + 2 H2O | periplasm | 1.16.3.1 | WP_084556017.1 | -
Magnesium (Mg+2) ABC transporter (ubtake, periplasm) | ATP [cytosol] + H2O [cytosol] + Magnesium [periplasm] => ADP [cytosol] + H+ [cytosol] + Magnesium [cytosol] + Phosphate [cytosol] | several | 3.6.3.2 | WP_071802631.1 or WP_071803131.1 | -
Sodium proton antiporter (H:NA is 2) (periplasm) | Sodium [cytosol] + 2 H+ [periplasm] => 2 H+ [cytosol] + Sodium [periplasm] | several | - | WP_084556168.1 or WP_084557737.1 | -
Sodium transport out via proton antiport (cytoplasm to periplasm) | Sodium [cytosol] + H+ [periplasm] => H+ [cytosol] + Sodium [periplasm] | several | - | WP_071803088.1 or WP_071806140.1 or WP_084556179.1 or WP_084556852.1 | -
Ammonia reversible transport (periplasm) | Ammonium [periplasm] <=> Ammonium [cytosol] | several | - | none (spontaneous) | -
O2 transport via diffusion (periplasm) | O2 [periplasm] <=> O2 [cytosol] | several | - | none (spontaneous) | -
Phosphate reversible transport via symport (periplasm) | H+ [periplasm] + Phosphate [periplasm] <=> H+ [cytosol] + Phosphate [cytosol] | several | - | WP_071809605.1 | -
Salmochelin S4 transport secretion periplasm | H+ [periplasm] + Salmochelin-S4 [periplasm] => H+ [cytosol] + Salmochelin-S4 [extracellular space] | several | - | - | -
Cadmium (Cd+2) ABC transporter (periplasm) | ATP [cytosol] + Cadmium [cytosol] + H2O [cytosol] => ADP [cytosol] + H+ [cytosol] + Phosphate [cytosol] + Cadmium [periplasm] | several | 3.6.3.46 | WP_071808972.1 | -
Cadmium (+2) transport in via permease (no H+) | Cadmium [periplasm] => Cadmium [cytosol] | several | - | - | -
Cadmium (Cd+2) transport out via proton antiport (periplasm) | Cadmium [cytosol] + H+ [periplasm] => H+ [cytosol] + Cadmium [periplasm] | several | - | WP_071802812.1 or WP_071803569.1 | -
Potassium transport in via proton symport (periplasm) | H+ [periplasm] + Potassium [periplasm] => H+ [cytosol] + Potassium [cytosol] | several | - | WP_071805974.1 or WP_071808592.1 | -
Potassium transport out via proton antiport (periplasm) | Potassium [cytosol] + H+ [periplasm] => H+ [cytosol] + Potassium [periplasm] | several | - | WP_071807689.1 or WP_084556179.1 or WP_084556852.1 | -
Manganese (Mn+2) transport out via proton antiport (periplasm) | Mn2+ [cytosol] + H+ [periplasm] => H+ [cytosol] + Mn2+ [periplasm] | several | - | WP_071802812.1 or WP_071803569.1 | -
Manganese Mn2 transport via ABC system periplasm | ATP [cytosol] + H2O [cytosol] + Mn2+ [periplasm] => ADP [cytosol] + H+ [cytosol] + Mn2+ [cytosol] + Phosphate [cytosol] | several | 3.6.3.35 | WP_071807724.1 and WP_071807727.1 and WP_071808067.1 | -
Nickle (Ni+2) ABC transporter (periplasm) | ATP [cytosol] + H2O [cytosol] + Nickel [cytosol] => ADP [cytosol] + H+ [cytosol] + Phosphate [cytosol] + Nickel [periplasm] | several | 3.6.3.24 | WP_071808972.1 | -
Nickel transport via ABC system (uptake, periplasm) | ATP [cytosol] + H2O [cytosol] + Nickel [periplasm] => ADP [cytosol] + H+ [cytosol] + Nickel [cytosol] + Phosphate [cytosol] | several | 3.6.3.24 | WP_071806229.1 and WP_071806230.1 and WP_084556490.1 | -
Nickle (Ni+2) transport out via proton antiport (periplasm) | Nickel [cytosol] + H+ [periplasm] => H+ [cytosol] + Nickel [periplasm] | several | - | WP_071802812.1 or WP_071803569.1 | -
Zinc (Zn+2) ABC transporter, efflux (periplasm) | ATP [cytosol] + H2O [cytosol] + Zinc [cytosol] => ADP [cytosol] + H+ [cytosol] + Phosphate [cytosol] + Zinc [periplasm] | several | 3.6.3.5 | WP_071808972.1 | -
Zinc (Zn+2) transport via ABC system (periplasm) | ATP [cytosol] + H2O [cytosol] + Zinc [periplasm] => ADP [cytosol] + H+ [cytosol] + Phosphate [cytosol] + Zinc [cytosol] | several | 3.6.3.5 | WP_071807724.1 and WP_071807727.1 and WP_071808067.1 | -
Zinc (Zn+2) transport out via proton antiport (periplasm) | Zinc [cytosol] + H+ [periplasm] => H+ [cytosol] + Zinc [periplasm] | several | - | WP_071802812.1 or WP_071803569.1 | -

Genes: WP_071808972.1, WP_071802812.1, WP_071803569.1, WP_084556017.1, WP_071806270.1, WP_071803248.1, WP_071804458.1, WP_071805974.1, WP_071808592.1, WP_071807689.1, WP_084556179.1, WP_084556852.1, WP_071802631.1, WP_071803131.1, WP_071807724.1, WP_071807727.1, WP_071808067.1, WP_084556168.1, WP_084557737.1, WP_071803088.1, WP_071806140.1, WP_071806229.1, WP_071806230.1, WP_084556490.1, WP_071809605.1